RNA processing > RNA export > TREX/THO ribonucleoparticle (RNP) trafficking complex > THO subcomplex > component THOC6
Chenopodium quinoa, MapMan bin assignment (MapMan store resource 546)

Identifier: 16.3.2.1.5
Parent bin: RNA processing > RNA export > TREX/THO ribonucleoparticle (RNP) trafficking complex > THO subcomplex

Genes assigned to this bin (2):
- aur62029033-ra
- aur62033933-ra
